Organism: Humulus lupulus var. lupulus

Inferred computationally, by protein orthology, from the curated rice pathway; names of forms and residue numbers follow that pathway's proteins.

Steps in order:

Step 1: chorismate mutase
Inputs: CRSM [plastid stroma]
Outputs: prephenate [cytosol]
Enzyme or catalyst: chorismate mutase [cytosol], chorismate mutase activity (EC 5.4.99.5)
Where:
  CRSM = chorismic acid
  prephenate = prephenic acid
  chorismate mutase = any of Homologues of chorismate mutase (LOC_OS02G08410.1), HUMLU_pri_000018F.g28.t2
  Homologues of chorismate mutase (LOC_OS02G08410.1) = any of HUMLU_pri_001402F.g10.t3, HUMLU_pri_000043F.g37.t1, HUMLU_pri_004802F.g1.t3
Leads to: step 2

Step 2: prephenate dehydratase
Inputs: prephenate
Outputs: phenylpyruvate + H2O + CO2
Takes place in: cytosol
Enzyme or catalyst: Homologues of prephenate dehydratase domain containing protein (LOC_OS09G39260.1), prephenate dehydratase activity (EC 4.2.1.51)
Where:
  phenylpyruvate = keto-phenylpyruvic acid
  Homologues of prephenate dehydratase domain containing protein (LOC_OS09G39260.1) = any of HUMLU_pri_000361F.g20.t1, HUMLU_pri_002318F.g18.t1
Leads to: step 3

Step 3: aromatic amino acid transferase
Inputs: phenylpyruvate + L-Glu
Outputs: L-Phe + 2OG
Takes place in: cytosol
Enzyme or catalyst: HUMLU_pri_000059F.g18.t1, aromatic-amino-acid:2-oxoglutarate transaminase activity (EC 2.6.1.57)
Where:
  L-Glu = L-glutamate(1-)
  L-Phe = L-phenylalanine zwitterion
  2OG = 2-oxoglutarate(2-)
Leads on, in another pathway, to: Conversion of cytosolic phenylpyruvate into phenylacetaldehyde; Phenylalanine ammonia-lyase

Participating genes (7): HUMLU_pri_000018F.g28.t2, HUMLU_pri_000043F.g37.t1, HUMLU_pri_000059F.g18.t1, HUMLU_pri_000361F.g20.t1, HUMLU_pri_001402F.g10.t3, HUMLU_pri_002318F.g18.t1, HUMLU_pri_004802F.g1.t3

Pathway: Phenylalanine biosynthesis I
Plant Reactome R-HLP-1119389; GO: obsolete L-phenylalanine biosynthetic process from chorismate via phenylpyruvate (GO:0033585)

Parent pathway: Amino acid biosynthesis